One subsystem of AGORA2 Providencia rettgeri Dmel1, a genome-scale metabolic model of Providencia rettgeri Dmel1, version 2.01: 4 reactions and 2 genes.
Reactions are grouped by the subsystem they have in other AGORA2 strains.

- Coniferaldehyde + Water + Nicotinamide adenine dinucleotide phosphate ⇌ Ferulate + 2 proton + Nicotinamide adenine dinucleotide phosphate - reduced in the cytoplasm. Coniferyl aldehyde:NADP oxidoreductase, encoded by hemA or OOC_RS10250.
- Coniferaldehyde + Water + Nicotinamide adenine dinucleotide ⇌ Ferulate + 2 proton + Nicotinamide adenine dinucleotide - reduced in the cytoplasm. Coniferyl aldehyde:NAD oxidoreductase, encoded by hemA or OOC_RS10250.
- Water + Nicotinamide adenine dinucleotide phosphate + Sinapaldehyde ⇌ 2 proton + Nicotinamide adenine dinucleotide phosphate - reduced + Sinapate in the cytoplasm. sinapoyl aldehyde:NADP oxidoreductase, encoded by OOC_RS10250 or hemA.
- Water + Nicotinamide adenine dinucleotide + Sinapaldehyde ⇌ 2 proton + Nicotinamide adenine dinucleotide - reduced + Sinapate in the cytoplasm. sinapoyl aldehyde:NAD oxidoreductase, encoded by OOC_RS10250 or hemA.

Subsystem: Phenylpropanoid biosynthesis